# Amino acid metabolism > biosynthesis > serine family > non-photorespiratory serine > phosphoserine phosphatase

Organism: Magnolia biondii
Source: MapMan bin assignment (PLAZA 5.0)

Genes assigned to this bin (1):
- MBI19_g00634_MAGBIO

Identifier: 4.1.4.1.3
Parent bin: Amino acid metabolism > biosynthesis > serine family > non-photorespiratory serine
